Phospholipid metabolism in Thermoanaerobacter siderophilus SR4

Class: Lipid metabolism. Proteins placed by automatic annotation (unreviewed entries).

Member: acyl phosphate:glycerol-3-phosphate acyltransferase (EC 2.3.1.275). Genes: plsY (ThesiDRAFT1_2033, I9KVI7)
  an acyl phosphate + sn-glycerol 3-phosphate = a 1-acyl-sn-glycero-3-phosphate + phosphate [RHEA:34075]
Member: phosphate acyltransferase (EC 2.3.1.274). Genes: plsX (ThesiDRAFT1_2214, I9KVY6)
  a fatty acyl-[ACP] + phosphate = an acyl phosphate + holo-[ACP] [RHEA:42292]
